MapMan bin: Protein homeostasis > autophagy > phagophore expansion > ATG8-binding cargo receptor activities > cargo receptor protein (PUX7/8/9/13)
Species: Populus trichocarpa
Database: MapMan bin assignment (PLAZA 5.0)
Identifier: 19.3.3.1.4
Parent bin: Protein homeostasis > autophagy > phagophore expansion > ATG8-binding cargo receptor activities

Genes assigned to this bin (5):
LOC7457839 LOC7462631 LOC7465837 LOC7479342 LOC7496924
